Organism: Sphaerisporangium krabiense. Proteins placed by automatic annotation (unreviewed entries).

Sub-pathway: sirohydrochlorin from precorrin-2
Step 1 of 1: precorrin-2 dehydrogenase (EC 1.3.1.76). Genes: BJ981_004214 (A0A7W8Z766)
  precorrin-2 + NAD(+) = sirohydrochlorin + NADH + 2 H(+) [RHEA:15613]

Pathway: siroheme biosynthesis (porphyrin-containing compound metabolism) in Sphaerisporangium krabiense.
